Pathway: Valine, leucine and isoleucine degradation - Microbacterium sp. No. 7
KEGG pathway mio00280
Organism: Microbacterium sp. No. 7 (Prokaryotes > Bacteria > Actinomycetota > Microbacterium)
The steps and any description are KEGG's general ones. This genome's genes are matched to them by orthology.
Class: Metabolism > Amino acid metabolism

Leucine degradation, leucine => acetoacetate + acetyl-CoA (module M00036, partly present)
1. L-Leucine <=> 4-Methyl-2-oxopentanoate. L-Leucine + 2-Oxoglutarate <=> 4-Methyl-2-oxopentanoate + L-Glutamate (R01090, EC 2.6.1.42). Catalysed by branched-chain amino acid aminotransferase: AOA12_09090.
2. 4-Methyl-2-oxopentanoate + Enzyme N6-(lipoyl)lysine => [Dihydrolipoyllysine-residue (2-methylpropanoyl)transferase] S-(3-methylbutanoyl)dihydrolipoyllysine. 4-Methyl-2-oxopentanoate + Thiamin diphosphate <=> 3-Methyl-1-hydroxybutyl-ThPP + CO2 (R07601, EC 1.2.4.4). Catalysed by 2-oxoisovalerate dehydrogenase E1 component subunit alpha: AOA12_01860, AOA12_12620; 2-oxoisovalerate dehydrogenase E1 component subunit beta: AOA12_01865, AOA12_12615; 2-oxoisovalerate dehydrogenase E1 component: AOA12_18375. Then: 3-Methyl-1-hydroxybutyl-ThPP + Enzyme N6-(lipoyl)lysine <=> [Dihydrolipoyllysine-residue (2-methylpropanoyl)transferase] S-(3-methylbutanoyl)dihydrolipoyllysine + Thiamin diphosphate (R07602, EC 1.2.4.4). Catalysed by 2-oxoisovalerate dehydrogenase E1 component subunit alpha: AOA12_01860, AOA12_12620; 2-oxoisovalerate dehydrogenase E1 component subunit beta: AOA12_01865, AOA12_12615; 2-oxoisovalerate dehydrogenase E1 component: AOA12_18375.
3. [Dihydrolipoyllysine-residue (2-methylpropanoyl)transferase] S-(3-methylbutanoyl)dihydrolipoyllysine => 3-Methylbutanoyl-CoA + Enzyme N6-(dihydrolipoyl)lysine. 3-Methylbutanoyl-CoA + Enzyme N6-(dihydrolipoyl)lysine <=> CoA + [Dihydrolipoyllysine-residue (2-methylpropanoyl)transferase] S-(3-methylbutanoyl)dihydrolipoyllysine (R04097, EC 2.3.1.168). Catalysed by 2-oxoisovalerate dehydrogenase E2 component (dihydrolipoyl transacylase): AOA12_01870, AOA12_12610.
4. Enzyme N6-(dihydrolipoyl)lysine => Enzyme N6-(lipoyl)lysine. Enzyme N6-(dihydrolipoyl)lysine + NAD+ <=> Enzyme N6-(lipoyl)lysine + NADH + H+ (R07618, EC 1.8.1.4). Catalysed by dihydrolipoyl dehydrogenase: AOA12_11250, AOA12_13345.
5. From the product of step 3: 3-Methylbutanoyl-CoA => 3-Methylcrotonyl-CoA. 3-Methylbutanoyl-CoA + FAD <=> 3-Methylcrotonyl-CoA + FADH2 (R04095, EC 1.3.8.7). Catalysed by acyl-CoA dehydrogenase: AOA12_17680, AOA12_17935, AOA12_19120, AOA12_21080.
6. 3-Methylcrotonyl-CoA => 3-Methylglutaconyl-CoA. ATP + 3-Methylcrotonyl-CoA + HCO3- <=> ADP + Orthophosphate + 3-Methylglutaconyl-CoA (R04138, EC 6.4.1.4). Catalysed by 3-methylcrotonyl-CoA carboxylase alpha subunit: AOA12_01410; 3-methylcrotonyl-CoA carboxylase beta subunit: AOA12_01405.
7. 3-Methylglutaconyl-CoA <=> (S)-3-Hydroxy-3-methylglutaryl-CoA. Reaction R02085. No gene is listed for this step.
8. (S)-3-Hydroxy-3-methylglutaryl-CoA => Acetoacetate. (S)-3-Hydroxy-3-methylglutaryl-CoA <=> Acetyl-CoA + Acetoacetate (R01360, EC 4.1.3.4). Catalysed by hydroxymethylglutaryl-CoA lyase: AOA12_04600.

Further reactions
Propanoyl-CoA => (S)-Methylmalonyl-CoA. ATP + Propanoyl-CoA + HCO3- <=> ADP + Orthophosphate + (S)-Methylmalonyl-CoA (R01859, EC 6.4.1.3). Catalysed by acetyl-CoA/propionyl-CoA/long-chain acyl-CoA carboxylase, biotin carboxylase, biotin carboxyl carrier protein: AOA12_05355, AOA12_13010; propionyl-CoA/long-chain acyl-CoA carboxylase carboxyl transferase subunit: AOA12_05390.
3-Methyl-2-oxobutanoic acid + Thiamin diphosphate => 2-Methyl-1-hydroxypropyl-ThPP. 3-Methyl-2-oxobutanoic acid + Thiamin diphosphate <=> 2-Methyl-1-hydroxypropyl-ThPP + CO2 (R07599, EC 1.2.4.4). Catalysed by 2-oxoisovalerate dehydrogenase E1 component subunit alpha: AOA12_01860, AOA12_12620; 2-oxoisovalerate dehydrogenase E1 component subunit beta: AOA12_01865, AOA12_12615; 2-oxoisovalerate dehydrogenase E1 component: AOA12_18375.
2-Methyl-1-hydroxypropyl-ThPP + Enzyme N6-(lipoyl)lysine <=> [Dihydrolipoyllysine-residue (2-methylpropanoyl)transferase] S-(2-methylpropanoyl)dihydrolipoyllysine + Thiamin diphosphate (R07600, EC 1.2.4.4). Catalysed by 2-oxoisovalerate dehydrogenase E1 component subunit alpha: AOA12_01860, AOA12_12620; 2-oxoisovalerate dehydrogenase E1 component subunit beta: AOA12_01865, AOA12_12615; 2-oxoisovalerate dehydrogenase E1 component: AOA12_18375.
(S)-3-Methyl-2-oxopentanoic acid + Thiamin diphosphate => 2-Methyl-1-hydroxybutyl-ThPP. (S)-3-Methyl-2-oxopentanoic acid + Thiamin diphosphate <=> 2-Methyl-1-hydroxybutyl-ThPP + CO2 (R07603, EC 1.2.4.4). Catalysed by 2-oxoisovalerate dehydrogenase E1 component subunit alpha: AOA12_01860, AOA12_12620; 2-oxoisovalerate dehydrogenase E1 component subunit beta: AOA12_01865, AOA12_12615; 2-oxoisovalerate dehydrogenase E1 component: AOA12_18375.
Enzyme N6-(lipoyl)lysine + 2-Methyl-1-hydroxybutyl-ThPP => [Dihydrolipoyllysine-residue (2-methylpropanoyl)transferase] S-(2-methylbutanoyl)dihydrolipoyllysine + Thiamin diphosphate. 2-Methyl-1-hydroxybutyl-ThPP + Enzyme N6-(lipoyl)lysine <=> [Dihydrolipoyllysine-residue (2-methylpropanoyl)transferase] S-(2-methylbutanoyl)dihydrolipoyllysine + Thiamin diphosphate (R07604, EC 1.2.4.4). Catalysed by 2-oxoisovalerate dehydrogenase E1 component subunit alpha: AOA12_01860, AOA12_12620; 2-oxoisovalerate dehydrogenase E1 component subunit beta: AOA12_01865, AOA12_12615; 2-oxoisovalerate dehydrogenase E1 component: AOA12_18375.
[Dihydrolipoyllysine-residue (2-methylpropanoyl)transferase] S-(2-methylbutanoyl)dihydrolipoyllysine => (S)-2-Methylbutanoyl-CoA + Enzyme N6-(dihydrolipoyl)lysine. (S)-2-Methylbutanoyl-CoA + Enzyme N6-(dihydrolipoyl)lysine <=> CoA + [Dihydrolipoyllysine-residue (2-methylpropanoyl)transferase] S-(2-methylbutanoyl)dihydrolipoyllysine (R03174, EC 2.3.1.168). Catalysed by 2-oxoisovalerate dehydrogenase E2 component (dihydrolipoyl transacylase): AOA12_01870, AOA12_12610.
(S)-2-Methylbutanoyl-CoA => 2-Methylbut-2-enoyl-CoA. (S)-2-Methylbutanoyl-CoA + Acceptor <=> 2-Methylbut-2-enoyl-CoA + Reduced acceptor (R03172, EC 1.3.8.5, 1.3.8.7). Catalysed by acyl-CoA dehydrogenase: AOA12_17680, AOA12_17935, AOA12_19120, AOA12_21080; short-chain 2-methylacyl-CoA dehydrogenase: AOA12_01415.
2-Methylbut-2-enoyl-CoA => (2S,3S)-3-Hydroxy-2-methylbutanoyl-CoA. (2S,3S)-3-Hydroxy-2-methylbutanoyl-CoA <=> 2-Methylbut-2-enoyl-CoA + H2O (R04204, EC 4.2.1.17). Catalysed by enoyl-CoA hydratase: AOA12_02830, AOA12_17990, AOA12_19065; 3-hydroxyacyl-CoA dehydrogenase / enoyl-CoA hydratase / 3-hydroxybutyryl-CoA epimerase: AOA12_18075, AOA12_19025.
(2S,3S)-3-Hydroxy-2-methylbutanoyl-CoA <=> 2-Methylacetoacetyl-CoA. (2S,3S)-3-Hydroxy-2-methylbutanoyl-CoA + NAD+ <=> 2-Methylacetoacetyl-CoA + NADH + H+ (R04203, EC 1.1.1.35). Catalysed by 3-hydroxyacyl-CoA dehydrogenase / enoyl-CoA hydratase / 3-hydroxybutyryl-CoA epimerase: AOA12_18075, AOA12_19025.
2-Methylacetoacetyl-CoA => Propanoyl-CoA + Acetyl-CoA. Propanoyl-CoA + Acetyl-CoA <=> CoA + 2-Methylacetoacetyl-CoA (R00927, EC 2.3.1.16). Catalysed by acetyl-CoA acyltransferase: AOA12_02360, AOA12_11130, AOA12_12550.
Acetyl-CoA <=> Acetoacetyl-CoA. 2 Acetyl-CoA <=> CoA + Acetoacetyl-CoA (R00238, EC 2.3.1.16, 2.3.1.9). Catalysed by acetyl-CoA C-acetyltransferase: AOA12_04735, AOA12_04965, AOA12_09035, AOA12_16455, AOA12_18080, AOA12_18225, AOA12_19030, AOA12_19055; acetyl-CoA acyltransferase: AOA12_02360, AOA12_11130, AOA12_12550.
Acetyl-CoA + Acetoacetyl-CoA => (S)-3-Hydroxy-3-methylglutaryl-CoA. (S)-3-Hydroxy-3-methylglutaryl-CoA + CoA <=> Acetyl-CoA + H2O + Acetoacetyl-CoA (R01978, EC 2.3.3.10). Catalysed by hydroxymethylglutaryl-CoA synthase: AOA12_09720.
[Dihydrolipoyllysine-residue (2-methylpropanoyl)transferase] S-(2-methylpropanoyl)dihydrolipoyllysine => 2-Methylpropanoyl-CoA + Enzyme N6-(dihydrolipoyl)lysine. 2-Methylpropanoyl-CoA + Enzyme N6-(dihydrolipoyl)lysine <=> CoA + [Dihydrolipoyllysine-residue (2-methylpropanoyl)transferase] S-(2-methylpropanoyl)dihydrolipoyllysine (R02662, EC 2.3.1.168). Catalysed by 2-oxoisovalerate dehydrogenase E2 component (dihydrolipoyl transacylase): AOA12_01870, AOA12_12610.
2-Methylpropanoyl-CoA => 2-Methylprop-2-enoyl-CoA. 2-Methylpropanoyl-CoA + Acceptor <=> 2-Methylprop-2-enoyl-CoA + Reduced acceptor (R02661, EC 1.3.8.5, 1.3.8.7). Catalysed by acyl-CoA dehydrogenase: AOA12_17680, AOA12_17935, AOA12_19120, AOA12_21080; short-chain 2-methylacyl-CoA dehydrogenase: AOA12_01415.
2-Methylprop-2-enoyl-CoA => (S)-3-Hydroxyisobutyryl-CoA. 2-Methylprop-2-enoyl-CoA + H2O <=> (S)-3-Hydroxyisobutyryl-CoA (R04224, EC 4.2.1.17). Catalysed by enoyl-CoA hydratase: AOA12_02830, AOA12_17990, AOA12_19065; 3-hydroxyacyl-CoA dehydrogenase / enoyl-CoA hydratase / 3-hydroxybutyryl-CoA epimerase: AOA12_18075, AOA12_19025.
(S)-3-Hydroxyisobutyrate <=> (S)-Methylmalonate semialdehyde. (S)-3-Hydroxyisobutyrate + NAD+ <=> (S)-Methylmalonate semialdehyde + NADH + H+ (R05066, EC 1.1.1.31). Catalysed by 3-hydroxyisobutyrate dehydrogenase: AOA12_08120, AOA12_17995, AOA12_19085.
(S)-Methylmalonate semialdehyde => Methylmalonate. (S)-Methylmalonate semialdehyde + NAD+ + H2O <=> Methylmalonate + NADH + H+ (R03869, EC 1.2.1.3). Catalysed by aldehyde dehydrogenase (NAD+): AOA12_02350, AOA12_02640, AOA12_02665, AOA12_02755, AOA12_04605, AOA12_04695, AOA12_05030, AOA12_06565, AOA12_14900, AOA12_17685, AOA12_18125, AOA12_19235, AOA12_19430, AOA12_20670.
3-Methylcrotonyl-CoA <=> 3-Hydroxyisovaleryl-CoA. 3-Hydroxyisovaleryl-CoA <=> 3-Methylcrotonyl-CoA + H2O (R04137, EC 4.2.1.17). Catalysed by enoyl-CoA hydratase: AOA12_02830, AOA12_17990, AOA12_19065; 3-hydroxyacyl-CoA dehydrogenase / enoyl-CoA hydratase / 3-hydroxybutyryl-CoA epimerase: AOA12_18075, AOA12_19025.
Acetoacetate <=> Acetoacetyl-CoA. Succinyl-CoA + Acetoacetate <=> Succinate + Acetoacetyl-CoA (R00410, EC 2.8.3.5). Catalysed by 3-oxoacid CoA-transferase subunit A: AOA12_09025; 3-oxoacid CoA-transferase subunit B: AOA12_09030.
Acetoacetate => Acetoacetyl-CoA. ATP + Acetoacetate + CoA <=> AMP + Diphosphate + Acetoacetyl-CoA (R01357, EC 6.2.1.16). Catalysed by acetoacetyl-CoA synthetase: AOA12_16280.
L-Valine <=> 3-Methyl-2-oxobutanoic acid. L-Valine + 2-Oxoglutarate <=> 3-Methyl-2-oxobutanoic acid + L-Glutamate (R01214, EC 2.6.1.42). Catalysed by branched-chain amino acid aminotransferase: AOA12_09090.
2-Methyl-3-oxopropanoate => Propanoyl-CoA. 2-Methyl-3-oxopropanoate + CoA + NAD+ <=> Propanoyl-CoA + CO2 + NADH + H+ (R00922, EC 1.2.1.27). Catalysed by malonate-semialdehyde dehydrogenase (acetylating) / methylmalonate-semialdehyde dehydrogenase: AOA12_17280, AOA12_18010, AOA12_19070.
L-Isoleucine <=> (S)-3-Methyl-2-oxopentanoic acid. L-Isoleucine + 2-Oxoglutarate <=> (S)-3-Methyl-2-oxopentanoic acid + L-Glutamate (R02199, EC 2.6.1.42). Catalysed by branched-chain amino acid aminotransferase: AOA12_09090.
